EMBL GEMs Streptomyces sparsogenes ATCC 25498: Glyoxylate and dicarboxylate metabolism
Organism: Streptomyces sparsogenes ATCC 25498
3 reactions and 6 genes.
The model file names no subsystems; reactions are grouped by the subsystem or pathway that their identifiers have in BiGG, VMH, KEGG or MetaCyc, so a group may be only a fragment of its pathway.

reaction | equation | compartment | EC | gene rule | PMID
GLYCTO1: Glycolate oxidase | Glycolate + O2 -> Glyoxylate + Hydrogen peroxide | cytosol | 1.1.3.15 | WP_065960901.1 or WP_079151049.1 | -
GLXO1: Glyoxylate oxidase | Glyoxylate + H2O + NAD+ -> 2 H+ + NADH + Oxalate | cytosol | - | WP_065960516.1 or WP_065961416.1 or WP_065966296.1 | -
GLYO1: Glycine oxidase | Glycine + H2O + O2 -> Glyoxylate + Hydrogen peroxide + Ammonium | cytosol | 1.4.3.19, 1.4.3.3 | WP_079151340.1 | -